AGORA2 Enterococcus gilvus ATCC BAA 350, a genome-scale metabolic model of Enterococcus gilvus ATCC BAA 350: subsystems with one or two reactions

Polycyclic aromatic hydrocarbon degradation
1. Salicylate hydroxylase (EC 1.14.13.1)
   1-Hydroxy-2-naphthoate + 2 H+ + NADH + O2 → 1,2-Naphthalenediol + CO2 + H2O + NAD+  (cytosol)
   Genes: UKC_RS05785
2. salicylate,NADH:oxygen oxidoreductase (1-hydroxylating, decarboxylating), EC 1.14.13.1
   H+ + NADH + O2 + Salicylic acid, o-Hydroxybenzoic acid → Catechol + CO2 + H2O + NAD+  (cytosol)
   Genes: UKC_RS05785

Benzoate degradation
1. 4-oxalocrotonate tautomerase, EC 5.3.2.6
   2-Hydroxymuconate ⇌ 4-Oxalocrotonate  (cytosol)
   Genes: UKC_RS10200
2. 4-carboxymuconolactone decarboxylase, EC 4.1.1.44
   2-Carboxy-2,5-dihydro-5-oxofuran-2-acetate + H+ → 5-Oxo-4,5-dihydrofuran-2-acetate + CO2  (cytosol)
   Genes: UKC_RS13810

Methane metabolism
1. 6-phospho-3-hexuloisomerase, EC 5.3.1.27
   D-arabino-6-Phospho-hex-3-ulose ⇌ D-Fructose 6-phosphate  (cytosol)
   Genes: UKC_RS15040 or UKC_RS01500 or UKC_RS17705 or UKC_RS15000 or UKC_RS11115

Ascorbate and aldarate metabolism
1. L-ascorbate 6-phosphate lactonase, EC 3.1.1.-
   L-ascorbate-6-phosphate + H2O → 3-keto-L-gulonate-6-phosphate + H+  (cytosol)
   Genes: UKC_RS11140

Biotin metabolism
1. biotin-carboxyl-carrier-protein:carbon-dioxide ligase (ADP-forming)
   Holocarboxylase (biotin covalent bound to Lys residue of apoC) + ATP + Bicarbonate → ADP + Carboxybiotin-carboxyl-carrier protein + H+ + phosphate  (cytosol)
   Genes: UKC_RS10105 and UKC_RS10095 and unknown gene and UKC_RS05255

Heme synthesis
1. Coproporphyrinogen Oxidase (O2 Required), EC 1.3.3.3
   Coproporphyrinogen III + 2 H+ + O2 → 2 CO2 + 2 H2O + Protoporphyrinogen IX  (cytosol)
   Genes: UKC_RS13600

Drug metabolism
1. Cytidine Deaminase (Gemcitabine)
   Gemcitabine + H2O + H+ → 2,2-Difluorodeoxyuridine + Ammonium  (cytosol)
   Genes: 1158614.4.2858.peg
2. Cytosine Deaminase (5-Fluorocytosine)
   5-Fluorocytosine + H2O + H+ → 5-Fluorouracil + Ammonium  (cytosol)
   Genes: 1158614.4.444.peg

Nucleotide sugar metabolism
1. Glucose-1-Phosphate Thymidylyltransferase, EC 2.7.7.24
   dTTP + D-Glucose 1-phosphate + H+ → dTDP-glucose(2-) + Diphosphate  (cytosol)
   Genes: UKC_RS09785
2. DTDPglucose 4, 6-Dehydratase, EC 4.2.1.46
   dTDP-glucose(2-) → dTDP-4-dehydro-6-deoxy-alpha-D-glucose(2-) + H2O  (cytosol)
   Genes: UKC_RS09870 or UKC_RS09795

tRNA Charging
1. Glutamyl-tRNA synthetase, EC 6.1.1.17
   ATP + L-glutamate + tRNA (Glu) → AMP + L-Glutamyl-tRNA(Glu) + Diphosphate  (cytosol)
   Genes: UKC_RS06075 or UKC_RS19295

Miscellaneous
1. Carboxylic Acid Dissociation, EC 4.2.1.1
   CO2 + H2O ⇌ H+ + Bicarbonate  (cytosol)

Biosynthesis of siderophore group nonribosomal peptides
1. isochorismatase, EC 3.3.2.1
   H2O + Isochorismate → 2,3-Dihydro-2,3-dihydroxybenzoate + Pyruvate  (cytosol)
   Genes: UKC_RS18820

Oxidative phosphorylation
1. Inorganic Diphosphatase, EC 3.6.1.1
   H2O + Diphosphate → H+ + 2 phosphate  (cytosol)
   Genes: UKC_RS13280

Lipoate metabolism
1. RE1944, EC 2.3.1.65
   ATP + Lipoate ⇌ lipoyl-AMP(1-) + Diphosphate  (cytosol)
   Genes: UKC_RS14280 or UKC_RS08035

Selenoamino acid metabolism
1. Selenophosphate Synthase, EC 2.7.9.3
   ATP + H2O + Selenide → AMP + phosphate + Selenophosphate  (cytosol)
   Genes: UKC_RS02345

ROS detoxification
1. Superoxide Dismutase, EC 1.15.1.1
   2 H+ + 2 superoxide → Hydrogen peroxide + O2  (cytosol)
   Genes: UKC_RS09965
2. hydrogen peroxide reductase (thioredoxin), EC 1.11.1.7
   Hydrogen peroxide + Reduced thioredoxin → 2 H2O + Oxidized thioredoxin  (cytosol)
   Genes: UKC_RS14385 or UKC_RS02780

Lipopolysaccharide biosynthesis
1. dTDP-4-dehydrorhamnose reductase, reversible, EC 1.1.1.133
   dTDP-4-dehydro-6-deoxy-L-mannose(2-) + H+ + NADPH ⇌ dTDP-L-rhamnose + NADP+  (cytosol)
   Genes: UKC_RS09800

Others
1. Peptide-methionine thioredoxin-disulfide S-oxidoreductase
   H2O + Peptide-L-methionine + Oxidized thioredoxin ⇌ Peptide-L-methionine (R)-S-oxide + Reduced thioredoxin  (cytosol)
   Genes: UKC_RS06245

Sulfur metabolism
1. Thioredoxin reductase (EC 1.8.1.9)
   H+ + NADPH + Oxidized thioredoxin ⇌ NADP+ + Reduced thioredoxin  (cytosol)
   Genes: UKC_RS16965 or UKC_RS16295 or UKC_RS02775